Cofactor biosyntheses

Organism: Rosa chinensis
Source: Plant Reactome R-RCH-2867929

Inferred computationally, by protein orthology, from the curated rice pathway; names of forms and residue numbers follow that pathway's proteins.

Parent pathway: Metabolism and regulation
Sub-pathways:
- Ascorbate biosynthesis
- Biotin biosynthesis II
- Chlorophyll a biosynthesis I
- Chlorophyll a biosynthesis II
- Chlorophyll cycle
- Flavin biosynthesis
- Folate polyglutamylation I
- Folate polyglutamylation II
- Gamma-glutamyl cycle
- Glutathione biosynthesis
- Glutathione redox reactions I
- Glutathione redox reactions II
- Methylerythritol phosphate pathway
- NAD biosynthesis I (from aspartate)
- Pantothenate and coenzyme A biosynthesis III
- Pantothenate biosynthesis I
- Pantothenate biosynthesis II
- Pantothenate biosynthesis III
- Phylloquinone biosynthesis
- Pyridoxal 5'-phosphate biosynthesis
- Pyridoxal 5'-phosphate salvage pathway
- Pyridoxamine anabolism
- Tetrahydrofolate biosynthesis I
- Tetrahydrofolate biosynthesis II
- Tetrapyrrole biosynthesis I
- Thiamine biosynthesis
- Vitamin E biosynthesis

Members (sub-pathways included) (107): LOC112164721, LOC112164924, LOC112164925, LOC112165065, LOC112165106, LOC112166309, LOC112167446, LOC112167935, LOC112168382, LOC112168386, LOC112168389, LOC112168757, LOC112168768, LOC112168960, LOC112169965, LOC112170159, LOC112170423, LOC112170943, LOC112172332, LOC112172336, LOC112172361, LOC112172659, LOC112173104, LOC112173264, LOC112173543, LOC112173603, LOC112173681, LOC112173694, LOC112173728, LOC112174158, LOC112174349, LOC112175235, LOC112175287, LOC112175671, LOC112176125, LOC112176319, LOC112176507, LOC112176781, LOC112177261, LOC112178365, LOC112178743, LOC112178744, LOC112179161, LOC112179610, LOC112179713, LOC112179859, LOC112179911, LOC112179932, LOC112179933, LOC112180023, LOC112180153, LOC112180161, LOC112180949, LOC112182839, LOC112182842, LOC112182973, LOC112183009, LOC112183772, LOC112186031, LOC112186104, LOC112186149, LOC112186578, LOC112187193, LOC112187885, LOC112188359, LOC112188484, LOC112188614, LOC112188804, LOC112188853, LOC112189405, LOC112189792, LOC112190456, LOC112191582, LOC112192282, LOC112192696, LOC112192792, LOC112192971, LOC112192997, LOC112193348, LOC112194838, LOC112195923, LOC112196285, LOC112196783, LOC112196927, LOC112197189, LOC112197551, LOC112197639, LOC112197643, LOC112197732, LOC112198249, LOC112200119, LOC112200196, LOC112200648, LOC112200682, LOC112200992, LOC112201106, LOC121048756, LOC121048780, RchiOBHm_Chr2g0139541, RchiOBHm_Chr4g0400261, RchiOBHm_Chr4g0403701, RchiOBHm_Chr5g0006461, RchiOBHm_Chr5g0006481, RchiOBHm_Chr5g0006501, RchiOBHm_Chr5g0030511, RchiOBHm_Chr5g0081291, RchiOBHm_Chr7g0217761